Organism: Beutenbergia cavernae DSM 12333, genome GCF_000023105.1 (Actinomycetota); 3 of 8 orthologous groups of one pathway present.

- UbiE, Ubiquinone/menaquinone biosynthesis C-methylase UbiE/MenG (COG2226): BCAV_RS00450 (WP_012725132.1, 253 aa), BCAV_RS06055 (WP_015881701.1, 223 aa), BCAV_RS07370 (WP_015881962.1, 144 aa), BCAV_RS07855 (WP_245528978.1, 281 aa), BCAV_RS08320 (WP_015882148.1, 262 aa), BCAV_RS09210 (WP_015882322.1, 201 aa), BCAV_RS11070 (WP_015882690.1, 277 aa), BCAV_RS11905 (WP_015882854.1, 245 aa), BCAV_RS16290 (WP_015883714.1, 240 aa), BCAV_RS18755 (WP_015884202.1, 238 aa), BCAV_RS19905 (WP_015884431.1, 249 aa), BCAV_RS20455 (WP_015884541.1, 319 aa)
- BioF, 7-keto-8-aminopelargonate synthetase (COG0156; EC 2.3.1.47): BCAV_RS04195 (WP_012725877.1, 395 aa)
  6-carboxyhexanoyl-[ACP] + L-alanine + H(+) = (8S)-8-amino-7-oxononanoate + holo-[ACP] + CO2
- BirA2, Biotin-protein ligase (COG0340; EC 6.3.4.15): BCAV_RS05815 (WP_015881653.1, 270 aa)
  biotin + L-lysyl-[protein] + ATP = N(6)-biotinyl-L-lysyl-[protein] + AMP + diphosphate + H(+)
Not found in this genome: CypX (COG2124), BioW (COG1424), BioA (COG0161), BioD (COG0132), BioB (COG0502)

Pathway or system: Biotin biosynthesis.
